Pathway: Integrin signaling - Trichosurus vulpecula (common brushtail)
KEGG pathway tvp04518
Organism: Trichosurus vulpecula (common brushtail) (Eukaryotes > Animals > Mammals > other Metatheria)
The steps and any description are KEGG's general ones. This genome's genes are matched to them by orthology.

Interactions and regulation (reference wiring, genes placed by orthology)
LAMC3 group (LAMC3, LAMB4, LAMA1, LAMA2, LAMA3, LAMA5, LAMA4, LAMB1, LAMB2, LAMB3, LAMC1, LAMC2, 118832225 [LAMB2]) activates the complex of ITGB1 + ITGA3.
VCAM1 activates the complex of ITGA9 + ITGB1.
FN1 activates the complex of ITGB1 + ITGA5.
FN1 activates the complex of ITGAV + ITGB1.
COL1A1 group (COL1A1, COL1A2, COL2A1, COL4A2, COL4A1, COL4A3, COL4A4, COL6A6, COL6A5, COL6A3, COL6A1, COL9A2, COL9A3, COL9A1, 118850843 [COL6A], 118856516 [COL6A], 118856953 [COL6A]) activates the complex of ITGB1 + ITGA1.
LAMC3 group activates the complex of ITGB1 + ITGA1.
COL1A1 group activates the complex of ITGA2 + ITGB1.
LAMC3 group activates the complex of ITGA2 + ITGB1.
CHAD activates the complex of ITGA2 + ITGB1.
RELN activates the complex of ITGB1 + ITGA3.
THBS3 group (THBS3, THBS4, THBS2, COMP, THBS1) activates the complex of ITGB1 + ITGA3.
LAMC3 group activates the complex of ITGB1 + ITGA6.
SPP1 activates the complex of ITGA9 + ITGB1.
TNC group (TNC, TNN, TNR, TNXB) activates the complex of ITGA9 + ITGB1.
VCAM1 activates the complex of ITGB1 + ITGA4.
MADCAM1 activates the complex of ITGB1 + ITGA4.
118841911 [CDH1] activates the complex of ITGAE + ITGB7.
ICAM2/ICAM3/118841411 [ICAM1] activates the complex of ITGAL + ITGB2.
118841411 [ICAM1] activates the complex of 118841617 [ITGAM] + ITGB2.
FGA/FGB/FGG activates the complex of 118841617 [ITGAM] + ITGB2.
FN1 activates the complex of ITGA8 + ITGB1.
VTN activates the complex of ITGA8 + ITGB1.
TNC group activates the complex of ITGA8 + ITGB1.
FBN1 activates the complex of ITGB1 + ITGA5.
SPP1 activates the complex of ITGB1 + ITGA5.
THBS3 group activates the complex of ITGB1 + ITGA5.
SPP1 activates the complex of ITGAV + ITGB1.
VTN activates the complex of ITGAV + ITGB1.
VTN activates the complex of ITGAV + ITGB3.
FN1 activates the complex of ITGAV + ITGB3.
VWF activates the complex of ITGAV + ITGB3.
SPP1 activates the complex of ITGAV + ITGB3.
COL1A1 group activates the complex of ITGA10 + ITGB1.
COL1A1 group activates the complex of ITGA11 + ITGB1.
LAMC3 group activates the complex of ITGB1 + ITGA7.
LAMC3 group activates the complex of ITGA6 + ITGB4.
FN1 activates the complex of ITGA4 + ITGB7.
FN1 activates the complex of ITGB1 + ITGA4.
SPP1 activates the complex of ITGB1 + ITGA4.
THBS3 group activates the complex of ITGB1 + ITGA4.
MADCAM1 activates the complex of ITGA4 + ITGB7.
VCAM1 activates the complex of ITGA4 + ITGB7.
118841411 [ICAM1] activates the complex of 118834155 [ITGAX] + ITGB2.
FGA/FGB/FGG activates the complex of 118834155 [ITGAX] + ITGB2.
ICAM3 activates the complex of 118849858 [ITGAD] + ITGB2.
VCAM1 activates the complex of 118849858 [ITGAD] + ITGB2.
FGA/FGB/FGG activates the complex of 118849858 [ITGAD] + ITGB2.
The complex of NPNT + FREM1/FREM2 + FRAS1 activates the complex of ITGA8 + ITGB1.
FN1 activates the complex of ITGA2B + ITGB3.
VWF activates the complex of ITGA2B + ITGB3.
THBS3 group activates the complex of ITGA2B + ITGB3.
FGA/FGB/FGG activates the complex of ITGA2B + ITGB3.
THBS3 group activates the complex of ITGAV + ITGB3.
VTN activates the complex of ITGAV + ITGB5.
IBSP activates the complex of ITGAV + ITGB5.
SPP1 activates the complex of ITGAV + ITGB5.
DMP1 activates the complex of ITGAV + ITGB3.
FGA/FGB/FGG activates the complex of ITGAV + ITGB3.
TGFB1 activates the complex of ITGAV + ITGB5.
SPP1 activates the complex of ITGA4 + ITGB7.
FN1 activates the complex of 118849858 [ITGAD] + ITGB2.
VTN activates the complex of ITGA2B + ITGB3.
FN1 activates the complex of ITGB6 + ITGAV.
TNC group activates the complex of ITGB6 + ITGAV.
FN1 activates the complex of ITGB8 + ITGAV.
TGFB1 activates the complex of ITGB6 + ITGAV.
TGFB1 activates the complex of ITGB8 + ITGAV.
CHAD group (LAMC3, CHAD, COL1A1, COL1A2, COL2A1, COL4A2, COL4A1, COL4A3, COL4A4, COL6A6, COL6A5, COL6A3, COL6A1, COL9A2, COL9A3, COL9A1, THBS3, THBS4, THBS2, COMP, FREM1, FREM2, DMP1, FBN1, FGA, FGB, FGG, LAMB4, FN1, NPNT, LAMA1, LAMA2, TNC, TNN, TNR, TNXB, IBSP, ICAM2, ICAM3, LAMA3, LAMA5, LAMA4, LAMB1, LAMB2, LAMB3, LAMC1, LAMC2, RELN, SPP1, TGFB1, THBS1, VCAM1, VTN, VWF, FRAS1, MADCAM1, 118850843 [COL6A], 118856516 [COL6A], 118856953 [COL6A], 118841411 [ICAM1], 118832225 [LAMB2], 118841911 [CDH1]) activates the complex of ITGB1 group (ITGB1, ITGB2, ITGB3, ITGB4, ITGB5, ITGB6, ITGB7, ITGB8) + ITGA11 group (ITGA11, ITGA6, ITGA1, ITGA2, ITGA2B, ITGA3, ITGA4, ITGA5, ITGA7, ITGA9, ITGAE, ITGAL, ITGAV, ITGA10, ITGA8, 118849858 [ITGAD], 118841617 [ITGAM], 118834155 [ITGAX]).
The complex of ITGB1 group + ITGA11 group activates FLNA/FLNB, TLN2/TLN1, VCL, PXN, ACTN1/ACTN4, FERMT2/FERMT1/FERMT3, the complex of PARVB/PARVA + LIMS2/LIMS1 + ILK, PTK2 and SRC.
PXN activates 118838371 [ACTB_G1].
VCL activates 118838371 [ACTB_G1].
TLN2/TLN1 activates 118838371 [ACTB_G1].
FLNA/FLNB activates 118838371 [ACTB_G1].
The complex of PARVB/PARVA + LIMS2/LIMS1 + ILK activates 118838371 [ACTB_G1] and ARHGEF6.
ARHGEF6 activates RAC1 group (RAC1, RAC2, RAC3, 118857595 [RAC1]).
RAC1 group indirectly activates 118838371 [ACTB_G1].
ACTN1/ACTN4 activates 118838371 [ACTB_G1].
SRC activates PIK3R2 group (PIK3R2, PIK3R1, PIK3CD, PIK3CB, PIK3CA, 118848204 [PIK3R1_2_3]).
PIK3R2 group indirectly activates AKT2/AKT1/AKT3.
AKT2/AKT1/AKT3 activates MTOR by phosphorylation.
PTK2 activates PIK3R2 group.
ILK inhibits GSK3B by phosphorylation.
ILK activates AKT2/AKT1/AKT3 by phosphorylation.
GSK3B inhibits CTNNB1 by phosphorylation.
CTNNB1 indirectly activates CCND1/CCND2/CCND3.
EGF group (EGF, VEGFD, VEGFC, HGF, IGF1, PDGFA, PDGFB, PGF, PDGFD, PDGFC, VEGFA, VEGFB) activates EGFR group (EGFR, ERBB2, FLT1, FLT4, IGF1R, KDR, MET, PDGFRA, PDGFRB, 118832733 [FLT1]).

Genes
PIK3CD (118835812): phosphatidylinositol-4,5-bisphosphate 3-kinase catalytic subunit alpha/beta/delta [K00922; EC 2.7.1.153]
PIK3CB (118838362): phosphatidylinositol-4,5-bisphosphate 3-kinase catalytic subunit alpha/beta/delta [K00922; EC 2.7.1.153]
PIK3CA (118845776): phosphatidylinositol-4,5-bisphosphate 3-kinase catalytic subunit alpha/beta/delta [K00922; EC 2.7.1.153]
CTNNB1 (118850041): catenin beta 1 [K02105]
PIK3R2 (118829571): phosphoinositide-3-kinase regulatory subunit alpha/beta/delta [K02649]
118848204: phosphoinositide-3-kinase regulatory subunit alpha/beta/delta [K02649]
PIK3R1 (118852707): phosphoinositide-3-kinase regulatory subunit alpha/beta/delta [K02649]
GSK3B (118838833): glycogen synthase kinase 3 beta [K03083; EC 2.7.11.26]
VWF (118849954): von Willebrand factor [K03900]
FGA (118855471): fibrinogen alpha chain [K03903]
FGB (118853469): fibrinogen beta chain [K03904]
FGG (118853741): fibrinogen gamma chain [K03905]
EGF (118854108): epidermal growth factor [K04357]
PDGFA (118834675): platelet-derived growth factor subunit A [K04359]
EGFR (118831942): epidermal growth factor receptor [K04361; EC 2.7.10.1]
PDGFRA (118852904): platelet-derived growth factor receptor alpha [K04363; EC 2.7.10.1]
RAC1 (118834000): Ras-related C3 botulinum toxin substrate 1 [K04392]
118857595: Ras-related C3 botulinum toxin substrate 1 [K04392]
FLNA (118833133): filamin-A [K04437]
AKT2 (118838525): RAC serine/threonine-protein kinase [K04456; EC 2.7.11.1]
AKT1 (118843286): RAC serine/threonine-protein kinase [K04456; EC 2.7.11.1]
AKT3 (118846414): RAC serine/threonine-protein kinase [K04456; EC 2.7.11.1]
CCND1 (118852949): G1/S-specific cyclin-D1 [K04503]
THBS3 (118846555): thrombospondin 2/3/4/5 [K04659]
THBS4 (118854001): thrombospondin 2/3/4/5 [K04659]
THBS2 (118856985): thrombospondin 2/3/4/5 [K04659]
COMP (118858096): thrombospondin 2/3/4/5 [K04659]
ERBB2 (118846485): receptor tyrosine-protein kinase erbB-2 [K05083; EC 2.7.10.1]
IGF1R (118828007): insulin-like growth factor 1 receptor [K05087; EC 2.7.10.1]
PDGFRB (118843247): platelet-derived growth factor receptor beta [K05089; EC 2.7.10.1]
118832733: FMS-like tyrosine kinase 1 [K05096; EC 2.7.10.1]
FLT1 (118837451): FMS-like tyrosine kinase 1 [K05096; EC 2.7.10.1]
FLT4 (118843300): FMS-like tyrosine kinase 4 [K05097; EC 2.7.10.1]
KDR (118853562): kinase insert domain protein receptor [K05098; EC 2.7.10.1]
MET (118850072): proto-oncogene tyrosine-protein kinase Met [K05099; EC 2.7.10.1]
VEGFA (118856250): vascular endothelial growth factor A [K05448]
VEGFD (118838316): vascular endothelial growth factor C/D [K05449]
VEGFC (118853587): vascular endothelial growth factor C/D [K05449]
PDGFD (118835534): platelet derived growth factor C/D [K05450]
PDGFC (118852568): platelet derived growth factor C/D [K05450]
IGF1 (118849915): insulin-like growth factor 1 [K05459]
HGF (118850729): hepatocyte growth factor [K05460]
LAMC1 (118845861): laminin, gamma 1 [K05635]
LAMB1 (118850596): laminin, beta 1 [K05636]
LAMA1 (118854247): laminin, alpha 1/2 [K05637]
LAMA2 (118856118): laminin, alpha 1/2 [K05637]
118841911: cadherin 1, type 1, E-cadherin [K05689]
118838371: actin, cytoplasmic 2-like [K05692]
ACTN1 (118828116): actinin alpha 1/4 [K05699]
ACTN4 (118837392): actinin alpha 1/4 [K05699]
VCL (118828199): vinculin [K05700]
SRC (118841931): tyrosine-protein kinase Src [K05704; EC 2.7.10.2]
FN1 (118848489): fibronectin 1 [K05717]
ITGAL (118833851): integrin alpha L [K05718]
ITGB1 (118849907): integrin beta 1 [K05719]
PTK2 (118833692): (RefSeq) focal adhesion kinase 1 isoform X1 [K05725; EC 2.7.10.2]
ARHGEF6 (118832650): Rho guanine nucleotide exchange factor 6 [K05729]
PXN (118854894): paxillin [K05760]
COL1A1 (118845976): collagen type I alpha [K06236]
COL1A2 (118850394): collagen type I alpha [K06236]
COL4A2 (118846493): collagen type IV alpha [K06237]
COL4A1 (118846494): collagen type IV alpha [K06237]
COL4A3 (118847103): collagen type IV alpha [K06237]
COL4A4 (118849232): collagen type IV alpha [K06237]
COL6A6 (118850714): collagen type VI alpha [K06238]
118850843: collagen type VI alpha [K06238]
COL6A5 (118850844): collagen type VI alpha [K06238]
118856516: collagen type VI alpha [K06238]
COL6A3 (118856906): collagen type VI alpha [K06238]
118856953: collagen type VI alpha [K06238]
COL6A1 (118857380): collagen type VI alpha [K06238]
LAMA3 (118836435): laminin, alpha 3/5 [K06240]
LAMA5 (118842327): laminin, alpha 3/5 [K06240]
LAMA4 (118856305): laminin, alpha 4 [K06241]
LAMB2 (118831353): laminin, beta 2 [K06243]
118832225: laminin, beta 2 [K06243]
LAMB3 (118845306): laminin, beta 3 [K06244]
LAMB4 (118850592): laminin, beta 4 [K06245]
LAMC2 (118848072): laminin, gamma 2 [K06246]
LAMC3 (118844902): laminin, gamma 3 [K06247]
CHAD (118845935): (RefSeq) chondroadherin [K06248]
RELN (118852380): reelin [K06249; EC 3.4.21.-]
SPP1 (118854043): secreted phosphoprotein 1 [K06250]
VTN (118856575): vitronectin [K06251]
TNC (118843154): tenascin [K06252]
TNN (118845283): tenascin [K06252]
TNR (118848583): tenascin [K06252]
TNXB (118856364): tenascin [K06252]
IBSP (118855497): integrin binding sialoprotein [K06253]
TLN2 (118828335): talin [K06271]
TLN1 (118830740): talin [K06271]
ILK (118840388): integrin-linked kinase [K06272; EC 2.7.11.1]
PARVB (118851569): parvin [K06275]
PARVA (118853062): parvin [K06275]
118841617: integrin alpha M [K06461]
118834155: integrin alpha X [K06462]
ITGB2 (118856975): integrin beta 2 [K06464]
ITGA2B (118849079): (RefSeq) integrin alpha-IIb [K06476]
ITGA1 (118850894): integrin alpha 1 [K06480]
ITGA2 (118852212): integrin alpha 2 [K06481]
ITGA3 (118848759): integrin alpha 3 [K06482]
ITGA4 (118836091): integrin alpha 4 [K06483]
ITGA5 (118850448): integrin alpha 5 [K06484]
ITGA6 (118838223): integrin alpha 6 [K06485]
ICAM3 (118848577): intercellular adhesion molecule 3 [K06486]
ITGAV (118836076): integrin alpha V [K06487]
118841411: intercellular adhesion molecule 1 [K06490]
ITGB3 (118846984): integrin beta 3 [K06493]
ICAM2 (118848445): intercellular adhesion molecule 2 [K06523]
ITGAE (118847403): integrin alpha E [K06524]
ITGB4 (118848006): integrin beta 4 [K06525]
VCAM1 (118858050): vascular cell adhesion molecule 1 [K06527]
ITGA7 (118849859): integrin alpha 7 [K06583]
ITGA8 (118852448): integrin alpha 8 [K06584]
ITGA9 (118831289): integrin alpha 9 [K06585]
ITGA10 (118855788): integrin alpha 10 [K06586]
ITGA11 (118829647): integrin alpha 11 [K06587]
ITGB5 (118838063): integrin beta 5 [K06588]
ITGB6 (118838495): integrin beta 6 [K06589]
ITGB7 (118852007): integrin beta 7 [K06590]
ITGB8 (118852121): integrin beta 8 [K06591]
118849858: integrin alpha D [K06594]
MADCAM1 (118843842): mucosal vascular addressin cell adhesion molecule 1 [K06779]
NPNT (118852659): nephronectin [K06824]
FBN1 (118828209): fibrillin 1 [K06825]
MTOR (118835837): serine/threonine-protein kinase mTOR [K07203; EC 2.7.11.1]
RAC2 (118850340): Ras-related C3 botulinum toxin substrate 2 [K07860]
RAC3 (118846319): Ras-related C3 botulinum toxin substrate 3 [K07861]
COL9A2 (118836474): (RefSeq) collagen alpha-2(IX) chain [K08131]
COL9A3 (118842325): (RefSeq) collagen alpha-3(IX) chain [K08131]
COL9A1 (118857355): (RefSeq) collagen alpha-1(IX) chain [K08131]
CCND2 (118851637): G1/S-specific cyclin-D2 [K10151]
CCND3 (118856206): G1/S-specific cyclin-D3 [K10152]
TGFB1 (118838177): transforming growth factor beta-1 proprotein [K13375]
THBS1 (118828152): thrombospondin 1 [K16857]
VEGFB (118855211): vascular endothelial growth factor B [K16858]
PGF (118829875): placenta growth factor [K16859]
FERMT1 (118840781): kindlin 1 [K17082]
FERMT2 (118842974): kindlin 2 [K17083]
FERMT3 (118853966): kindlin 3 [K17084]
PDGFB (118849738): platelet-derived growth factor subunit B [K17386]
COL2A1 (118850267): collagen type II alpha [K19719]
DMP1 (118854638): dentin matrix acidic phosphoprotein 1 [K23328]
LIMS2 (118837510): LIM and senescent cell antigen-like-containing domain protein 1/2 [K23354]
LIMS1 (118846507): LIM and senescent cell antigen-like-containing domain protein 1/2 [K23354]
FRAS1 (118854650): extracelluar matrix protein FRAS1 [K23379]
FREM1 (118830585): FRAS1-related extracelluar matrix protein 1/2 [K23380]
FREM2 (118838810): FRAS1-related extracelluar matrix protein 1/2 [K23380]
FLNB (118832027): filamin-B [K27392]
